extraskeletal myxoid chondrosarcoma
Mus musculus, Rat Genome Database disease ontology annotations

A chondrosarcoma that is located in exclusively soft tissue and that is characterized by the presence of chondroblast-like cells in a myxoid stroma and a multinodular growth pattern.

Identifier: DOID:4549
Synonyms: EMC; extraosseous chondrosarcoma; myxoid extraosseous chondrosarcoma; TAF15-RELATED CONDITION
Parent terms: is a chondrosarcoma
Evidence codes: ISO sequence orthology

Genes annotated directly (2):
- Nr4a3 (nuclear receptor subfamily 4, group A, member 3): ISO from CTD; ISO from OMIM; ISO from ClinVar PMID:25741868
- Taf15 (TATA-box binding protein associated factor 15): ISO from ClinVar PMID:21438137
